Pyrimidine synthesis in Aeromonas bestiarum
Subsystem of Aeromonas_bestiarum_S6_bc6_testmultiplegenomes (TheMEMOLab/SalmonMicrobialGenomeAtlas_SMGA), a genome-scale metabolic model of Aeromonas bestiarum. It holds 23 reactions and 11 genes.

reaction | equation | compartment | EC | gene rule | PMID
Carbamoyl-Phosphate Synthase (Glutamine-Hydrolysing) | 2 ATP + L-glutamine + Water + Bicarbonate => 2 ADP + Carbamoyl phosphate + L-glutamate + 2 proton + hydrogenphosphate | cytosol | 6.3.5.5 | Aeromonas_bestiarum_S6_bc6__testmultiplegenomes.RAST.CDS.709 and Aeromonas_bestiarum_S6_bc6__testmultiplegenomes.RAST.CDS.710 | -
aspartate carbamoyltransferase | L-aspartate + Carbamoyl phosphate => N-Carbamoyl-L-aspartate + proton + hydrogenphosphate | cytosol | 2.1.3.2 | Aeromonas_bestiarum_S6_bc6__testmultiplegenomes.RAST.CDS.3407 or Aeromonas_bestiarum_S6_bc6__testmultiplegenomes.RAST.CDS.3408 | -
Dihydroorotase | (S)-dihydroorotate + Water <=> N-Carbamoyl-L-aspartate + proton | cytosol | 3.5.2.3 | Aeromonas_bestiarum_S6_bc6__testmultiplegenomes.RAST.CDS.1637 | -
CTP Synthase (Glutamine) | ATP + L-glutamine + Water + UTP => ADP + CTP + L-glutamate + 2 proton + hydrogenphosphate | cytosol | 6.3.4.2 | Aeromonas_bestiarum_S6_bc6__testmultiplegenomes.RAST.CDS.2801 | -
dihydoorotic acid dehydrogenase (quinone8) | (S)-dihydroorotate + Ubiquinone-8 => Orotate + Ubiquinol-8 | cytosol | - | Aeromonas_bestiarum_S6_bc6__testmultiplegenomes.RAST.CDS.1239 | -
Orotidine-5-phosphate pyrophosphate phosphoribosyltransferase | Orotate + 5-Phospho-alpha-D-ribose 1-diphosphate => Orotidine 5-phosphate + Diphosphate | cytosol | - | Aeromonas_bestiarum_S6_bc6__testmultiplegenomes.RAST.CDS.3522 | -
Orotidine-5-Phosphate Decarboxylase | proton + Orotidine 5-phosphate => Carbon dioxide + UMP | cytosol | 4.1.1.23 | Aeromonas_bestiarum_S6_bc6__testmultiplegenomes.RAST.CDS.1722 | -
dihydroorotic acid (menaquinone-8) | (S)-dihydroorotate + Menaquinone 8 => Menaquinol 8 + Orotate | cytosol | - | Aeromonas_bestiarum_S6_bc6__testmultiplegenomes.RAST.CDS.1239 | -
Uridine Kinase (ATP:Uridine) | ATP + Uridine => ADP + proton + UMP | cytosol | 2.7.1.213, 2.7.1.48 | Aeromonas_bestiarum_S6_bc6__testmultiplegenomes.RAST.CDS.1301 | -
cytidine kinase (dCTP:Cytidine) | Cytidine + dCTP => CMP + dCDP + proton | cytosol | - | Aeromonas_bestiarum_S6_bc6__testmultiplegenomes.RAST.CDS.1301 | -
cytidine kinase (dUTP:Cytidine) | Cytidine + dUTP => CMP + dUDP + proton | cytosol | - | Aeromonas_bestiarum_S6_bc6__testmultiplegenomes.RAST.CDS.1301 | -
cytidine kinase (dATP:Cytidine) | Cytidine + dATP => CMP + dADP + proton | cytosol | - | Aeromonas_bestiarum_S6_bc6__testmultiplegenomes.RAST.CDS.1301 | -
cytidine kinase (dGTP:Cytidine) | Cytidine + dGTP => CMP + dGDP + proton | cytosol | - | Aeromonas_bestiarum_S6_bc6__testmultiplegenomes.RAST.CDS.1301 | -
cytidine kinase (dTTP:Cytidine) | Cytidine + dTTP => CMP + dTDP + proton | cytosol | - | Aeromonas_bestiarum_S6_bc6__testmultiplegenomes.RAST.CDS.1301 | -
uridine kinase (GTP:Uridine) | GTP + Uridine => GDP + proton + UMP | cytosol | 2.7.1.48 | Aeromonas_bestiarum_S6_bc6__testmultiplegenomes.RAST.CDS.1301 | -
uridine kinase (ITP:Uridine) | ITP(3-) + Uridine => proton + IDP(3-) + UMP | cytosol | 2.7.1.48 | Aeromonas_bestiarum_S6_bc6__testmultiplegenomes.RAST.CDS.1301 | -
uridine kinase (UTP:Uridine) | Uridine + UTP => proton + UDP + UMP | cytosol | - | Aeromonas_bestiarum_S6_bc6__testmultiplegenomes.RAST.CDS.1301 | -
uridine kinase (dCTP:Uridine) | dCTP + Uridine => dCDP + proton + UMP | cytosol | - | Aeromonas_bestiarum_S6_bc6__testmultiplegenomes.RAST.CDS.1301 | -
uridine kinase (dUTP:Uridine) | dUTP + Uridine => dUDP + proton + UMP | cytosol | - | Aeromonas_bestiarum_S6_bc6__testmultiplegenomes.RAST.CDS.1301 | -
uridine kinase (dATP:Uridine) | dATP + Uridine => dADP + proton + UMP | cytosol | - | Aeromonas_bestiarum_S6_bc6__testmultiplegenomes.RAST.CDS.1301 | -
uridine kinase (dGTP:Uridine) | dGTP + Uridine => dGDP + proton + UMP | cytosol | - | Aeromonas_bestiarum_S6_bc6__testmultiplegenomes.RAST.CDS.1301 | -
uridine kinase (dTTP:Uridine) | dTTP + Uridine => dTDP + proton + UMP | cytosol | - | Aeromonas_bestiarum_S6_bc6__testmultiplegenomes.RAST.CDS.1301 | -
yUMP synthetase | alpha-D-Ribose 5-phosphate + uracil <=> Water + Pseudouridine 5-phosphate | cytosol | - | Aeromonas_bestiarum_S6_bc6__testmultiplegenomes.RAST.CDS.4557 | -

Genes: Aeromonas_bestiarum_S6_bc6__testmultiplegenomes.RAST.CDS.3407, Aeromonas_bestiarum_S6_bc6__testmultiplegenomes.RAST.CDS.3408, Aeromonas_bestiarum_S6_bc6__testmultiplegenomes.RAST.CDS.709, Aeromonas_bestiarum_S6_bc6__testmultiplegenomes.RAST.CDS.710, Aeromonas_bestiarum_S6_bc6__testmultiplegenomes.RAST.CDS.2801, Aeromonas_bestiarum_S6_bc6__testmultiplegenomes.RAST.CDS.1239, Aeromonas_bestiarum_S6_bc6__testmultiplegenomes.RAST.CDS.1637, Aeromonas_bestiarum_S6_bc6__testmultiplegenomes.RAST.CDS.1722, Aeromonas_bestiarum_S6_bc6__testmultiplegenomes.RAST.CDS.3522, Aeromonas_bestiarum_S6_bc6__testmultiplegenomes.RAST.CDS.1301, Aeromonas_bestiarum_S6_bc6__testmultiplegenomes.RAST.CDS.4557